Proline biosynthesis in Oceanihabitans IOP 32

Genome GCF_009498295.1 (Bacteroidota); 1 of 4 orthologous groups present.

- ProC, Pyrroline-5-carboxylate reductase (COG0345; EC 1.5.1.2): FEZ18_RS09575 (WP_153268097.1, 268 aa), FEZ18_RS09875 (WP_153268148.1, 266 aa)
Not found in this genome: ProB (COG0263), ProA (COG0014), OCDMu (COG2423)
